Coenzyme A biosynthesis in Azospirillum oryzae

Class: Cofactor biosynthesis. Proteins placed by automatic annotation (unreviewed entries).

Sub-pathway: CoA from (R)-pantothenate
Step 1 of 5: pantothenate kinase (EC 2.7.1.33). Genes: coaX (HUE56_13975, A0A6N1AQZ1)
  (R)-pantothenate + ATP = (R)-4'-phosphopantothenate + ADP + H(+) [RHEA:16373]
Step 3 of 5: phosphopantothenoylcysteine decarboxylase (EC 4.1.1.36); phosphopantothenate--cysteine ligase (CTP) (EC 6.3.2.5). Genes: coaBC (HUE56_09590, A0A6N1AH69)
  N-[(R)-4-phosphopantothenoyl]-L-cysteine + H(+) = (R)-4'-phosphopantetheine + CO2 [RHEA:16793]
  (R)-4'-phosphopantothenate + L-cysteine + CTP = N-[(R)-4-phosphopantothenoyl]-L-cysteine + CMP + diphosphate + H(+) [RHEA:19397]
Step 4 of 5: pantetheine-phosphate adenylyltransferase (EC 2.7.7.3). Genes: coaD (HUE56_17600, A0A6N1AL27)
  (R)-4'-phosphopantetheine + ATP + H(+) = 3'-dephospho-CoA + diphosphate [RHEA:19801]
Step 5 of 5: dephospho-CoA kinase (EC 2.7.1.24). Genes: coaE (HUE56_10390, A0A6N1AGV0)
  3'-dephospho-CoA + ATP = ADP + CoA + H(+) [RHEA:18245]
